Organism: Rattus norvegicus (translated from human by orthology)

Regulation collected from pathway and interaction resources:
- Foxp3 regulates transcription of [this gene product] [HTRIdb; PMID 20554955]

Target: Cd300a
Identifier: A0A0G2K2W8